Pathway: Alanine, aspartate and glutamate metabolism - Campylobacter peloridis
KEGG pathway cpel00250
Organism: Campylobacter peloridis (Prokaryotes > Bacteria > Campylobacterota > Campylobacter)
The steps and any description are KEGG's general ones. This genome's genes are matched to them by orthology.
Class: Metabolism > Amino acid metabolism

Reactions
  L-Glutamate <=> Ammonia + 2-Oxoglutarate. L-Glutamate + NADP+ + H2O <=> 2-Oxoglutarate + Ammonia + NADPH + H+ (R00248, EC 1.4.1.4). Catalysed by glutamate dehydrogenase (NADP+): gdhA (CPEL_1399).
  L-Glutamate => L-Glutamine. ATP + L-Glutamate + Ammonia <=> ADP + Orthophosphate + L-Glutamine (R00253, EC 6.3.1.2). Catalysed by glutamine synthetase: glnA (CPEL_1110).
  L-Glutamine => Ammonia + L-Glutamate. L-Glutamine + H2O <=> L-Glutamate + Ammonia (R00256, EC 3.5.1.2, 6.3.5.5). Catalysed by carbamoyl-phosphate synthase large subunit: carB (CPEL_1498); carbamoyl-phosphate synthase small subunit: carA (CPEL_0375); phosphoribosylformylglycinamidine synthase subunit PurQ / glutaminase: purQ (CPEL_0776).
  L-Glutamine => Carbamoyl phosphate. 2 ATP + L-Glutamine + HCO3- + H2O <=> 2 ADP + Orthophosphate + L-Glutamate + Carbamoyl phosphate (R00575, EC 6.3.5.5). Catalysed by carbamoyl-phosphate synthase large subunit: carB; carbamoyl-phosphate synthase small subunit: carA.
  L-Glutamine => D-Glucosamine 6-phosphate. L-Glutamine + D-Fructose 6-phosphate <=> L-Glutamate + D-Glucosamine 6-phosphate (R00768, EC 2.6.1.16). Catalysed by glutamine---fructose-6-phosphate transaminase (isomerizing): glmS (CPEL_0434).
  L-Glutamine => 5-Phosphoribosylamine. 5-Phosphoribosylamine + Diphosphate + L-Glutamate <=> L-Glutamine + 5-Phospho-alpha-D-ribose 1-diphosphate + H2O (R01072, EC 2.4.2.14). Catalysed by amidophosphoribosyltransferase: purF (CPEL_1511).
  (S)-1-Pyrroline-5-carboxylate <=> L-Glutamate. (S)-1-Pyrroline-5-carboxylate + NAD+ + 2 H2O <=> L-Glutamate + NADH + H+ (R00707, EC 1.2.1.88). Catalysed by RHH-type transcriptional regulator, proline utilization regulon repressor / proline dehydrogenase / delta 1-pyrroline-5-carboxylate dehydrogenase: putA (CPEL_0368).
  (S)-1-Pyrroline-5-carboxylate <=> L-Glutamate. (S)-1-Pyrroline-5-carboxylate + NADP+ + 2 H2O <=> L-Glutamate + NADPH + H+ (R00708, EC 1.2.1.88). Catalysed by RHH-type transcriptional regulator, proline utilization regulon repressor / proline dehydrogenase / delta 1-pyrroline-5-carboxylate dehydrogenase: putA.
  L-Aspartate <=> Oxaloacetate. L-Aspartate + 2-Oxoglutarate <=> Oxaloacetate + L-Glutamate (R00355, EC 2.6.1.1). Catalysed by aspartate aminotransferase: aspB (CPEL_0538).
  L-Asparagine => L-Aspartate. L-Asparagine + H2O <=> L-Aspartate + Ammonia (R00485, EC 3.5.1.1). Catalysed by L-asparaginase: ansB (CPEL_0081); L-asparaginase / beta-aspartyl-peptidase: CPEL_1496.
  L-Aspartate => Fumarate. L-Aspartate <=> Fumarate + Ammonia (R00490, EC 4.3.1.1). Catalysed by aspartate ammonia-lyase: aspA (CPEL_0145).
  L-Aspartate <=> D-Aspartate (R00491, EC 5.1.1.13). Catalysed by aspartate racemase: CPEL_0804.
  L-Aspartate => N6-(1,2-Dicarboxyethyl)-AMP. GTP + IMP + L-Aspartate <=> GDP + Orthophosphate + N6-(1,2-Dicarboxyethyl)-AMP (R01135, EC 6.3.4.4). Catalysed by adenylosuccinate synthase: purA (CPEL_0371).
  N6-(1,2-Dicarboxyethyl)-AMP => Fumarate. N6-(1,2-Dicarboxyethyl)-AMP <=> Fumarate + AMP (R01083, EC 4.3.2.2). Catalysed by adenylosuccinate lyase: purB (CPEL_0023).
  L-Aspartate => N-Carbamoyl-L-aspartate. Carbamoyl phosphate + L-Aspartate <=> Orthophosphate + N-Carbamoyl-L-aspartate (R01397, EC 2.1.3.2). Catalysed by aspartate carbamoyltransferase catalytic subunit: pyrB (CPEL_1157).
  L-Aspartate => N-(L-Arginino)succinate. ATP + L-Citrulline + L-Aspartate <=> AMP + Diphosphate + N-(L-Arginino)succinate (R01954, EC 6.3.4.5). Catalysed by argininosuccinate synthase: argG (CPEL_0826).
  N-(L-Arginino)succinate => Fumarate. N-(L-Arginino)succinate <=> Fumarate + L-Arginine (R01086, EC 4.3.2.1). Catalysed by argininosuccinate lyase: argH (CPEL_0287).

Compounds on the reference map, across all species
Ammonia; Pyruvate; L-Glutamate; 2-Oxoglutarate; Oxaloacetate; L-Alanine; Succinate; L-Aspartate; L-Glutamine; Fumarate; L-Asparagine; Citrate; Carbamoyl phosphate; Succinate semialdehyde; 4-Aminobutanoate; D-Glucosamine 6-phosphate; D-Aspartate; N-Carbamoyl-L-aspartate; 2-Oxoglutaramate; N-Acetyl-L-aspartate; 2-Oxosuccinamate; 5-Phosphoribosylamine; N-(L-Arginino)succinate; N6-(1,2-Dicarboxyethyl)-AMP; (S)-1-Pyrroline-5-carboxylate; N-Acetylaspartylglutamate; beta-Citryl-L-glutamate; N-Acetylaspartylglutamylglutamate

Related pathways
  Glycolysis / Gluconeogenesis; Citrate cycle (TCA cycle); Arginine biosynthesis; Purine metabolism; Pyrimidine metabolism; Glycine, serine and threonine metabolism; Monobactam biosynthesis; Lysine biosynthesis; Arginine and proline metabolism; Histidine metabolism; Cyanoamino acid metabolism; D-Amino acid metabolism; Glutathione metabolism; Amino sugar and nucleotide sugar metabolism; Pyruvate metabolism; Glyoxylate and dicarboxylate metabolism; Butanoate metabolism; Nicotinate and nicotinamide metabolism; Pantothenate and CoA biosynthesis; Porphyrin metabolism; Nitrogen metabolism
